Organism: Candidatus Chlamydia sanziniae. Proteins placed by automatic annotation (unreviewed entries).

Sub-pathway: dimethylallyl diphosphate from (2E)-4-hydroxy-3-methylbutenyl diphosphate
Step 1 of 1: 4-hydroxy-3-methylbut-2-enyl diphosphate reductase (EC 1.17.7.4). Genes: ispH (Cs308_0640, A0A1A9HUY1)
  isopentenyl diphosphate + 2 oxidized [2Fe-2S]-[ferredoxin] + H2O = (2E)-4-hydroxy-3-methylbut-2-enyl diphosphate + 2 reduced [2Fe-2S]-[ferredoxin] + 2 H(+) [RHEA:24488]
  dimethylallyl diphosphate + 2 oxidized [2Fe-2S]-[ferredoxin] + H2O = (2E)-4-hydroxy-3-methylbut-2-enyl diphosphate + 2 reduced [2Fe-2S]-[ferredoxin] + 2 H(+) [RHEA:24825]

Pathway: dimethylallyl diphosphate biosynthesis (isoprenoid biosynthesis) in Candidatus Chlamydia sanziniae.
